Vesicle trafficking > Golgi-ER retrograde trafficking > vesicle tethering > DSL1 tethering complex > component MIP2
Lupinus albus, MapMan bin assignment (PLAZA 5.0)

Identifier: 22.2.3.2.3
Parent bin: Vesicle trafficking > Golgi-ER retrograde trafficking > vesicle tethering > DSL1 tethering complex

Genes assigned to this bin (1):
- Lalb_Chr08g0240011
